MapMan bin: Solute transport > carrier-mediated transport > CDF superfamily > CDF family > metal cation transporter
Species: Aquilegia oxysepala
Database: MapMan bin assignment (PLAZA 5.0)
Identifier: 24.2.9.2.4
Parent bin: Solute transport > carrier-mediated transport > CDF superfamily > CDF family

Genes assigned to this bin (1):
- Aqoxy7G02343
